Glycerol degradation via glycerol kinase pathway in Anaerotruncus colihominis

Class: Polyol metabolism. Proteins placed by automatic annotation (unreviewed entries).

Sub-pathway: sn-glycerol 3-phosphate from glycerol
Step 1 of 1: glycerol kinase (EC 2.7.1.30). Genes: glpK (B5F11_14910, A0A1Y4MHH4), glpK (D0435_00115, A0A845QIX8)
  glycerol + ATP = sn-glycerol 3-phosphate + ADP + H(+) [RHEA:21644]
